Organism: Arabidopsis halleri
Source: PlantRegMap
Method: promoter scan with the factor's binding motif, no further support

Genes with the motif in their promoter (203):
Araha.0099s0001, Araha.0253s0005, Araha.0303s0006, Araha.0330s0006, Araha.0364s0001, Araha.0396s0007, Araha.0396s0008, Araha.0396s0010, Araha.0490s0006, Araha.0550s0016, Araha.0650s0020, Araha.0765s0002, Araha.0832s0002, Araha.0971s0002, Araha.10371s0012, Araha.10656s0003, Araha.10872s0002, Araha.10914s0001, Araha.11097s0011, Araha.11356s0002, Araha.11357s0004, Araha.11357s0008, Araha.1135s0008, Araha.11546s0001, Araha.1164s0002,
Araha.11664s0010, Araha.11756s0081, Araha.11756s0082, Araha.11756s0237, Araha.12397s0006, Araha.1264s0001, Araha.12666s0002, Araha.12673s0001, Araha.13428s0003, Araha.1407s0035, Araha.1407s0036, Araha.14169s0020, Araha.14402s0005, Araha.14574s0004, Araha.14782s0002, Araha.1483s0001, Araha.1503s0012, Araha.15335s0002, Araha.15394s0001, Araha.15429s0001, Araha.15627s0006, Araha.15627s0026, Araha.15729s0001, Araha.1610s0006, Araha.1610s0007,
Araha.1612s0011, Araha.1614s0005, Araha.16265s0004, Araha.16557s0002, Araha.16626s0002, Araha.16643s0003, Araha.17323s0001, Araha.1735s0008, Araha.17634s0003, Araha.1786s0003, Araha.18507s0001, Araha.19064s0001, Araha.1929s0002, Araha.1929s0003, Araha.19413s0003, Araha.19708s0003, Araha.19790s0002, Araha.19790s0003, Araha.2017s0002, Araha.2050s0005, Araha.2050s0006, Araha.21478s0010, Araha.21654s0003, Araha.21886s0001, Araha.22085s0001,
Araha.22099s0002, Araha.2214s0018, Araha.23607s0001, Araha.2363s0010, Araha.24127s0002, Araha.2449s0013, Araha.2459s0004, Araha.24719s0001, Araha.24841s0004, Araha.24861s0002, Araha.25099s0006, Araha.25299s0019, Araha.25896s0002, Araha.25909s0001, Araha.26107s0001, Araha.2611s0002, Araha.26225s0001, Araha.2690s0003, Araha.26942s0007, Araha.26942s0010, Araha.2699s0009, Araha.27285s0003, Araha.2773s0031, Araha.27810s0002, Araha.27810s0003,
Araha.28833s0008, Araha.29097s0001, Araha.2912s0006, Araha.29284s0002, Araha.2965s0004, Araha.2977s0005, Araha.3034s0039, Araha.30656s0001, Araha.3172s0002, Araha.31737s0005, Araha.31765s0001, Araha.31973s0003, Araha.3284s0017, Araha.33249s0001, Araha.33992s0003, Araha.34065s0002, Araha.3539s0020, Araha.3539s0021, Araha.35607s0012, Araha.36760s0001, Araha.3726s0009, Araha.37560s0004, Araha.37560s0005, Araha.38372s0006, Araha.38578s0001,
Araha.38915s0003, Araha.3897s0001, Araha.39644s0001, Araha.4056s0016, Araha.41100s0001, Araha.41871s0002, Araha.42201s0001, Araha.4229s0003, Araha.4229s0015, Araha.4299s0003, Araha.43105s0001, Araha.4365s0003, Araha.4430s0001, Araha.4462s0002, Araha.45092s0001, Araha.45111s0002, Araha.45289s0001, Araha.4575s0004, Araha.45936s0001, Araha.4629s0029, Araha.4647s0018, Araha.46488s0001, Araha.4685s0004, Araha.4687s0010, Araha.47199s0001,
Araha.4760s0001, Araha.4815s0003, Araha.48576s0001, Araha.4931s0005, Araha.4968s0006, Araha.49879s0006, Araha.5140s0004, Araha.5148s0002, Araha.51735s0003, Araha.5287s0001, Araha.5344s0006, Araha.5366s0012, Araha.5635s0002, Araha.5675s0006, Araha.5820s0002, Araha.5826s0009, Araha.58702s0001, Araha.5910s0001, Araha.59913s0001, Araha.61164s0001, Araha.6159s0003, Araha.6292s0004, Araha.6345s0008, Araha.63563s0002, Araha.63584s0001,
Araha.6365s0005, Araha.64955s0001, Araha.6517s0001, Araha.6629s0003, Araha.6761s0008, Araha.6761s0009, Araha.6832s0002, Araha.6832s0003, Araha.7025s0005, Araha.71174s0001, Araha.7279s0007, Araha.7600s0001, Araha.8233s0001, Araha.8488s0006, Araha.8490s0020, Araha.8674s0021, Araha.8689s0001, Araha.8888s0007, Araha.8974s0006, Araha.9087s0012, Araha.9209s0003, Araha.9394s0006, Araha.9404s0003, Araha.9637s0001, Araha.9743s0002,
Araha.9757s0003, Araha.9992s0007, Araha.9992s0008

Regulon: Araha.0650s0016 targets
